A KEGG organism pathway
Organism: Cotesia typhae (Eukaryotes > Animals > Insects > Hymenoptera)
Projected from a reference pathway through KEGG orthologs, so not all of it need apply to this organism.
Only part of this genome's gene assignments is listed here.

[Reaction sequence 1]
1) L-Glutamate => gamma-L-Glutamyl-L-cysteine. ATP + L-Glutamate + L-Cysteine <=> ADP + Orthophosphate + gamma-L-Glutamyl-L-cysteine (R00894, EC 6.3.2.2). Catalysed by glutamate---cysteine ligase catalytic subunit: 141534163, 141534164; glutamate---cysteine ligase regulatory subunit: Gclm (141535132).
2) gamma-L-Glutamyl-L-cysteine => Glutathione. ATP + gamma-L-Glutamyl-L-cysteine + Glycine <=> ADP + Orthophosphate + Glutathione (R00497, EC 6.3.2.3). Catalysed by glutathione synthase: 141528322, 141533972.

[Further reactions]
  gamma-L-Glutamyl-L-cysteine => L-Cysteine + 5-Oxoproline. gamma-L-Glutamyl-L-cysteine <=> 5-Oxoproline + L-Cysteine (R02743, EC 4.3.2.9). Catalysed by gamma-glutamylcyclotransferase: 141532834, 141532835.
  5-Oxoproline => L-Glutamate. ATP + 5-Oxoproline + 2 H2O <=> ADP + Orthophosphate + L-Glutamate (R00251, EC 3.5.2.9). Catalysed by 5-oxoprolinase (ATP-hydrolysing): 141530052.
  Glutathione => Cys-Gly + L-Glutamate. Glutathione + H2O <=> Cys-Gly + L-Glutamate (R00494, EC 3.4.19.13). Catalysed by gamma-glutamyltranspeptidase / glutathione hydrolase / leukotriene-C4 hydrolase: 141536309, 141536310, 141538513, 141538514.
  Cys-Gly => Glycine + L-Cysteine. Cys-Gly + H2O <=> L-Cysteine + Glycine (R00899, EC 3.4.11.1, 3.4.11.2). Catalysed by leucyl aminopeptidase: 141528388; aminopeptidase N: Superdeath (141525731); cytosol aminopeptidase: 141524431.
  Glutathione + L-Amino acid => (5-L-Glutamyl)-L-amino acid + Cys-Gly. Glutathione + L-Amino acid <=> Cys-Gly + (5-L-Glutamyl)-L-amino acid (R01262, EC 2.3.2.2). Catalysed by gamma-glutamyltranspeptidase / glutathione hydrolase / leukotriene-C4 hydrolase: 141536309, 141536310, 141538513, 141538514.
  (5-L-Glutamyl)-L-amino acid <=> 5-Oxoproline + L-Amino acid (R03749, EC 4.3.2.9). Catalysed by gamma-glutamylcyclotransferase: 141532834, 141532835.
  RX + Glutathione => R-S-Glutathione. RX + Glutathione <=> Halide + R-S-Glutathione (R03522, EC 2.5.1.18). Catalysed by glutathione S-transferase: 141524973, 141527014, 141529154, 141529155, Gfzf (141536801); prostaglandin-H2 D-isomerase / glutathione transferase: Gsts4 (141530608), 141530869.
  R-S-Glutathione => R-S-Cysteinylglycine + L-Glutamate. R-S-Glutathione + H2O <=> R-S-Cysteinylglycine + L-Glutamate (R03916, EC 2.3.2.2). Catalysed by gamma-glutamyltranspeptidase / glutathione hydrolase / leukotriene-C4 hydrolase: 141536309, 141536310, 141538513, 141538514.
  R-S-Cysteinylglycine => S-Substituted L-cysteine + Glycine. R-S-Cysteinylglycine + H2O <=> S-Substituted L-cysteine + Glycine (R04951, EC 3.4.11.1, 3.4.11.2). Catalysed by leucyl aminopeptidase: 141528388; aminopeptidase N: Superdeath; cytosol aminopeptidase: 141524431.
  Glutathione <=> Cys-Gly + 5-Oxoproline (R11861, EC 4.3.2.7). Catalysed by glutathione-specific gamma-glutamylcyclotransferase: 141526122, 141527424.
  Glutathione => Glutathione disulfide. 2 Glutathione + ROOH <=> Glutathione disulfide + H2O + ROH (R12578, EC 1.11.1.27). Catalysed by peroxiredoxin 6: Prx6a (141535737).
  Spermidine => Spermine. S-Adenosylmethioninamine + Spermidine <=> 5'-Methylthioadenosine + Spermine (R02869, EC 2.5.1.22). Catalysed by spermine synthase: Sms (141530198).
  Tryparedoxin => Tryparedoxin disulfide. 2'-Deoxyribonucleoside diphosphate + Tryparedoxin disulfide + H2O <=> Ribonucleoside diphosphate + Tryparedoxin (R08363, EC 1.17.4.1). Catalysed by ribonucleoside-diphosphate reductase subunit M1: 141528695, 141532459; ribonucleoside-diphosphate reductase subunit M2: Rnrs (141524349).
  Trypanothione => Trypanothione disulfide. 2'-Deoxyribonucleoside diphosphate + Trypanothione disulfide + H2O <=> Ribonucleoside diphosphate + Trypanothione (R08364, EC 1.17.4.1). Catalysed by ribonucleoside-diphosphate reductase subunit M1: 141528695, 141532459; ribonucleoside-diphosphate reductase subunit M2: Rnrs.
  NADP+ => NADPH. Isocitrate + NADP+ <=> 2-Oxoglutarate + CO2 + NADPH + H+ (R00267, EC 1.1.1.42). Catalysed by isocitrate dehydrogenase: Idh (141531280).
  NADP+ => NADPH. 6-Phospho-D-gluconate + NADP+ <=> D-Ribulose 5-phosphate + CO2 + NADPH + H+ (R01528, EC 1.1.1.44). Catalysed by 6-phosphogluconate dehydrogenase: Pgd (141534333).
  NADP+ => NADPH. beta-D-Glucose 6-phosphate + NADP+ <=> D-Glucono-1,5-lactone 6-phosphate + NADPH + H+ (R02736, EC 1.1.1.363, 1.1.1.49). Catalysed by glucose-6-phosphate 1-dehydrogenase: Zw (141524852).
  L-Ornithine => Putrescine. L-Ornithine <=> Putrescine + CO2 (R00670, EC 4.1.1.17). Catalysed by ornithine decarboxylase: 141532632, 141534042.
  Putrescine => Spermidine. S-Adenosylmethioninamine + Putrescine <=> 5'-Methylthioadenosine + Spermidine (R01920, EC 2.5.1.16). Catalysed by spermidine synthase: Spds (141526705).
  Cadaverine => Aminopropylcadaverine. S-Adenosylmethioninamine + Cadaverine <=> 5'-Methylthioadenosine + Aminopropylcadaverine (R08359, EC 2.5.1.16). Catalysed by spermidine synthase: Spds.

This pathway is Glutathione metabolism - Cotesia typhae.
KEGG pathway ctyp00480
Class: Metabolism > Metabolism of other amino acids

[Modules complete in this genome]
  Glutathione biosynthesis, glutamate => glutathione (M00118)
